MapMan bin: Protein biosynthesis > organelle machinery > mitochondrial ribosome > small ribosomal subunit proteome > component mtRPS16
Species: Fragaria vesca
Database: MapMan bin assignment (PLAZA 5.0)
Identifier: 17.7.1.2.14
Parent bin: Protein biosynthesis > organelle machinery > mitochondrial ribosome > small ribosomal subunit proteome

Genes assigned to this bin (1):
- FvH4_1g07750
